Organism: Rubrivirga marina. Proteins placed by automatic annotation (unreviewed entries).

Sub-pathway: deamido-NAD(+) from nicotinate D-ribonucleotide
Step 1 of 1: nicotinate-nucleotide adenylyltransferase (EC 2.7.7.18). Genes: nadD (BSZ37_11445, A0A271J1T3)
  nicotinate beta-D-ribonucleotide + ATP + H(+) = deamido-NAD(+) + diphosphate [RHEA:22860]

Sub-pathway: NAD(+) from deamido-NAD(+) (L-Gln route)
Step 1 of 1: NAD(+) synthase (glutamine-hydrolyzing) (EC 6.3.5.1). Genes: nadE (BSZ37_17695, A0A271J3P1)
  deamido-NAD(+) + L-glutamine + ATP + H2O = L-glutamate + AMP + diphosphate + NAD(+) + H(+) [RHEA:24384]

Sub-pathway: iminoaspartate from L-aspartate (oxidase route)
Step 1 of 1: L-aspartate oxidase (EC 1.4.3.16). Genes: BSZ37_15150 (A0A271J2G4)
  L-aspartate + O2 = iminosuccinate + H2O2 [RHEA:25876]

Sub-pathway: quinolinate from iminoaspartate
Step 1 of 1: quinolinate synthase (EC 2.5.1.72). Genes: nadA (BSZ37_12465, A0A271J2A6)
  iminosuccinate + dihydroxyacetone phosphate = quinolinate + phosphate + 2 H2O + H(+) [RHEA:25888]

Not placed at a step:
Other members. Genes: BSZ37_19215 (A0A271J4X2)

Pathway: NAD(+) biosynthesis (cofactor biosynthesis) in Rubrivirga marina.
